MapMan bin: Vesicle trafficking > post-Golgi trafficking > target membrane fusion > membrane fusion complexes > Qc-type SNARE components
Species: Prasinoderma coloniale
Database: MapMan bin assignment (PLAZA 5.0)
Identifier: 22.3.5.1.4
Parent bin: Vesicle trafficking > post-Golgi trafficking > target membrane fusion > membrane fusion complexes
Child terms with annotated genes: Vesicle trafficking > post-Golgi trafficking > target membrane fusion > membrane fusion complexes > Qc-type SNARE components > SYP5-group component (1); Vesicle trafficking > post-Golgi trafficking > target membrane fusion > membrane fusion complexes > Qc-type SNARE components > SYP6-group component (1); Vesicle trafficking > post-Golgi trafficking > target membrane fusion > membrane fusion complexes > Qc-type SNARE components > SYP7-group component (1); Vesicle trafficking > post-Golgi trafficking > target membrane fusion > membrane fusion complexes > Qc-type SNARE components > Bs14-group component (2); Vesicle trafficking > post-Golgi trafficking > target membrane fusion > membrane fusion complexes > Qc-type SNARE components > SFT12-group component (1)

Vesicle trafficking > post-Golgi trafficking > target membrane fusion > membrane fusion complexes > Qc-type SNARE components > SYP5-group component (1):
PRCOL_00000207

Vesicle trafficking > post-Golgi trafficking > target membrane fusion > membrane fusion complexes > Qc-type SNARE components > SYP6-group component (1):
- PRCOL_00002408

Vesicle trafficking > post-Golgi trafficking > target membrane fusion > membrane fusion complexes > Qc-type SNARE components > SYP7-group component (1):
- PRCOL_00002750

Vesicle trafficking > post-Golgi trafficking > target membrane fusion > membrane fusion complexes > Qc-type SNARE components > Bs14-group component (2):
PRCOL_00003995, PRCOL_00006690

Vesicle trafficking > post-Golgi trafficking > target membrane fusion > membrane fusion complexes > Qc-type SNARE components > SFT12-group component (1):
- PRCOL_00003995
